Organism: Climacteris rufus. Proteins placed by automatic annotation (unreviewed entries).

Sub-pathway: 5-amino-1-(5-phospho-D-ribosyl)imidazole from N(2)-formyl-N(1)-(5-phospho-D-ribosyl)glycinamide
Step 2 of 2: phosphoribosylformylglycinamidine cyclo-ligase (EC 6.3.3.1); phosphoribosylamine--glycine ligase (EC 6.3.4.13); phosphoribosylglycinamide formyltransferase 1 (EC 2.1.2.2). Genes: Gart (CLIRUF_R02728, A0A7K6RAF0)
  2-formamido-N(1)-(5-O-phospho-beta-D-ribosyl)acetamidine + ATP = 5-amino-1-(5-phospho-beta-D-ribosyl)imidazole + ADP + phosphate + H(+) [RHEA:23032]
  5-phospho-beta-D-ribosylamine + glycine + ATP = N(1)-(5-phospho-beta-D-ribosyl)glycinamide + ADP + phosphate + H(+) [RHEA:17453]
  N(1)-(5-phospho-beta-D-ribosyl)glycinamide + (6R)-10-formyltetrahydrofolate = N(2)-formyl-N(1)-(5-phospho-beta-D-ribosyl)glycinamide + (6S)-5,6,7,8-tetrahydrofolate + H(+) [RHEA:15053]

Sub-pathway: 5-amino-1-(5-phospho-D-ribosyl)imidazole-4-carboxamide from 5-amino-1-(5-phospho-D-ribosyl)imidazole-4-carboxylate
Step 2 of 2: adenylosuccinate lyase (EC 4.3.2.2). Genes: Adsl (CLIRUF_R00700, A0A7K6QCD4)
  N(6)-(1,2-dicarboxyethyl)-AMP = fumarate + AMP [RHEA:16853]
  (2S)-2-[5-amino-1-(5-phospho-beta-D-ribosyl)imidazole-4-carboxamido]succinate = 5-amino-1-(5-phospho-beta-D-ribosyl)imidazole-4-carboxamide + fumarate [RHEA:23920]

Sub-pathway: IMP from 5-formamido-1-(5-phospho-D-ribosyl)imidazole-4-carboxamide
Step 1 of 1: IMP cyclohydrolase (EC 3.5.4.10); phosphoribosylaminoimidazolecarboxamide formyltransferase (EC 2.1.2.3). Genes: Atic (CLIRUF_R11190, A0A7K6QXH0)
  IMP + H2O = 5-formamido-1-(5-phospho-D-ribosyl)imidazole-4-carboxamide [RHEA:18445]
  (6R)-10-formyltetrahydrofolate + 5-amino-1-(5-phospho-beta-D-ribosyl)imidazole-4-carboxamide = 5-formamido-1-(5-phospho-D-ribosyl)imidazole-4-carboxamide + (6S)-5,6,7,8-tetrahydrofolate [RHEA:22192]
  10-formyldihydrofolate + 5-amino-1-(5-phospho-beta-D-ribosyl)imidazole-4-carboxamide = 5-formamido-1-(5-phospho-D-ribosyl)imidazole-4-carboxamide + 7,8-dihydrofolate [RHEA:59144]

Not placed at a step:
Other members. Genes: Airc (CLIRUF_R12612, A0A7K6QYS5)

Pathway: IMP biosynthesis via de novo pathway (purine metabolism) in Climacteris rufus.
